L-lysine biosynthesis via DAP pathway in Azomonas macrocytogenes

Class: Amino-acid biosynthesis. Proteins placed by automatic annotation (unreviewed entries).

Sub-pathway: (S)-tetrahydrodipicolinate from L-aspartate
Step 1 of 4: aspartate kinase (EC 2.7.2.4). Genes: FHR87_003410 (A0A839T658)
  L-aspartate + ATP = 4-phospho-L-aspartate + ADP [RHEA:23776]
Step 2 of 4: aspartate-semialdehyde dehydrogenase (EC 1.2.1.11). Genes: asd (FHR87_001945, A0A839T3G3)
  L-aspartate 4-semialdehyde + phosphate + NADP(+) = 4-phospho-L-aspartate + NADPH + H(+) [RHEA:24284]
Step 3 of 4: 4-hydroxy-tetrahydrodipicolinate synthase (EC 4.3.3.7). Genes: dapA (FHR87_002127, A0A839T4P9)
  L-aspartate 4-semialdehyde + pyruvate = (2S,4S)-4-hydroxy-2,3,4,5-tetrahydrodipicolinate + H2O + H(+) [RHEA:34171]
Step 4 of 4: 4-hydroxy-tetrahydrodipicolinate reductase (EC 1.17.1.8). Genes: dapB (FHR87_002463, A0A839T3D7)
  (S)-2,3,4,5-tetrahydrodipicolinate + NAD(+) + H2O = (2S,4S)-4-hydroxy-2,3,4,5-tetrahydrodipicolinate + NADH + H(+) [RHEA:35323]
  (S)-2,3,4,5-tetrahydrodipicolinate + NADP(+) + H2O = (2S,4S)-4-hydroxy-2,3,4,5-tetrahydrodipicolinate + NADPH + H(+) [RHEA:35331]

Sub-pathway: LL-2,6-diaminopimelate from (S)-tetrahydrodipicolinate (succinylase route)
Step 1 of 3: 2,3,4,5-tetrahydropyridine-2,6-dicarboxylate N-succinyltransferase (EC 2.3.1.117). Genes: dapD (FHR87_003261, A0A839T9W7)
  (S)-2,3,4,5-tetrahydrodipicolinate + succinyl-CoA + H2O = (S)-2-succinylamino-6-oxoheptanedioate + CoA [RHEA:17325]
Step 3 of 3: succinyl-diaminopimelate desuccinylase (EC 3.5.1.18). Genes: dapE (FHR87_003256, A0A839T7K2)
  N-succinyl-(2S,6S)-2,6-diaminopimelate + H2O = (2S,6S)-2,6-diaminopimelate + succinate [RHEA:22608]

Sub-pathway: DL-2,6-diaminopimelate from LL-2,6-diaminopimelate
Step 1 of 1: diaminopimelate epimerase (EC 5.1.1.7). Genes: dapF (FHR87_001716, A0A839T1A1)
  (2S,6S)-2,6-diaminopimelate = meso-2,6-diaminopimelate [RHEA:15393]

Sub-pathway: L-lysine from DL-2,6-diaminopimelate
Step 1 of 1: diaminopimelate decarboxylase (EC 4.1.1.20). Genes: lysA (FHR87_001717, A0A839T1P0)
  meso-2,6-diaminopimelate + H(+) = L-lysine + CO2 [RHEA:15101]
